A KEGG organism pathway
Organism: Diabrotica virgifera virgifera (western corn rootworm) (Eukaryotes > Animals > Insects > Coleoptera)
Projected from a reference pathway through KEGG orthologs, so not all of it need apply to this organism.

Reactions
Thiamin monophosphate => Thiamine. Thiamin monophosphate + H2O <=> Thiamine + Orthophosphate (R02135, EC 3.1.3.1, 3.1.3.2). Catalysed by alkaline phosphatase: 114324832, 114345167, 126882726, 126882768; low molecular weight phosphotyrosine protein phosphatase: 114332556.
Thiamine => Thiamin diphosphate. ATP + Thiamine <=> AMP + Thiamin diphosphate (R00619, EC 2.7.6.2). Catalysed by thiamine pyrophosphokinase: 114324530.
Thiamin diphosphate => Thiamin triphosphate. Thiamin diphosphate + ADP <=> Thiamin triphosphate + AMP (R11319, EC 2.7.4.3). Catalysed by adenylate kinase: Ak1 (114324152), 114325332, Ak2 (126878497), 126886400.

This pathway is Thiamine metabolism - Diabrotica virgifera virgifera (western corn rootworm).
KEGG pathway dvv00730
Class: Metabolism > Metabolism of cofactors and vitamins
